Organism: Cardamine hirsuta
Source: MapMan bin assignment (PLAZA 5.0)

Genes assigned to this bin (2):
- CARHR163870
- CARHR164030

MapMan bin: Protein homeostasis > ubiquitin-proteasome system > 26S proteasome > regulation > regulatory protein (PTRE1)
Identifier: 19.2.5.3.1
Parent bin: Protein homeostasis > ubiquitin-proteasome system > 26S proteasome > regulation
